A KEGG organism pathway
Organism: Leptotrichia sp. oral taxon 498 (Prokaryotes > Bacteria > Fusobacteriota > Leptotrichia)
Genes are placed on KEGG's reference pathway by orthology. The organism may not use every step.

Reaction sequence 1
1. L-Serine => O-Acetyl-L-serine. L-Serine + Acetyl-CoA <=> O-Acetyl-L-serine + CoA (R00586, EC 2.3.1.30). Catalysed by serine O-acetyltransferase: BCB68_04350.
2. O-Acetyl-L-serine + Hydrogen sulfide => L-Cysteine. O-Acetyl-L-serine + Hydrogen sulfide <=> L-Cysteine + Acetate (R00897, EC 2.5.1.47). Catalysed by cysteine synthase: BCB68_04345.

Further reactions
Sulfate <=> Adenylyl sulfate. ATP + Sulfate <=> Diphosphate + Adenylyl sulfate (R00529, EC 2.7.7.4). Catalysed by sulfate adenylyltransferase subunit 1: BCB68_05980; sulfate adenylyltransferase subunit 2: BCB68_05985.
Sulfite <=> Hydrogen sulfide. Hydrogen sulfide + 3 NADP+ + 3 H2O <=> Sulfite + 3 NADPH + 3 H+ (R00858, EC 1.8.1.2). Catalysed by anaerobic sulfite reductase subunit C: BCB68_08670; anaerobic sulfite reductase subunit A: BCB68_08660; anaerobic sulfite reductase subunit B: BCB68_08665.
Sulfite <=> Hydrogen sulfide. Hydrogen sulfide + 6 Oxidized ferredoxin + 3 H2O <=> Sulfite + 6 Reduced ferredoxin + 6 H+ (R00859, EC 1.8.7.1). Catalysed by sulfite reductase (ferredoxin): BCB68_06005.
Adenylyl sulfate <=> Sulfite. AMP + Sulfite + FAD <=> Adenylyl sulfate + FADH2 (R08553, EC 1.8.99.2). Catalysed by adenylylsulfate reductase, subunit A: BCB68_05995; adenylylsulfate reductase, subunit B: BCB68_05990.
3'-Phosphoadenylyl sulfate => Adenylyl sulfate. 3'-Phosphoadenylyl sulfate + H2O <=> Adenylyl sulfate + Orthophosphate (R00508, EC 3.1.3.7). Catalysed by bifunctional oligoribonuclease and PAP phosphatase NrnA: BCB68_02450.
Sulfite <=> Hydrogen sulfide. Sulfite + 3 NADH + 3 H+ <=> Hydrogen sulfide + 3 NAD+ + 3 H2O (R10146). Catalysed by anaerobic sulfite reductase subunit C: BCB68_08670; anaerobic sulfite reductase subunit A: BCB68_08660; anaerobic sulfite reductase subunit B: BCB68_08665.
L-Homoserine => O-Succinyl-L-homoserine. Succinyl-CoA + L-Homoserine <=> CoA + O-Succinyl-L-homoserine (R01777, EC 2.3.1.46). Catalysed by homoserine O-succinyltransferase/O-acetyltransferase: BCB68_09240.

Other genes on the map
BCB68_05975: sulfate-binding protein [K23163]
BCB68_05970: sulfate ABC transporter permease subunit CysT [K02046]
BCB68_05965: sulfate ABC transporter permease [K02047]
BCB68_06000: ABC transporter [K02045; EC 7.3.2.3]

This pathway is Sulfur metabolism - Leptotrichia sp. oral taxon 498.
KEGG pathway leq00920
Class: Metabolism > Energy metabolism

Modules complete in this genome
Cysteine biosynthesis, serine => cysteine (M00021)
